MapMan bin: Chromatin organisation > histone chaperone activities > CAF1 histone chaperone complex
Species: Utricularia gibba
Database: MapMan bin assignment (PLAZA 5.0)
Identifier: 12.2.1
Parent bin: Chromatin organisation > histone chaperone activities
Child terms with annotated genes: Chromatin organisation > histone chaperone activities > CAF1 histone chaperone complex > component CAF1a/FAS1 (1); Chromatin organisation > histone chaperone activities > CAF1 histone chaperone complex > component CAF1b/FAS2 (1); Chromatin organisation > histone chaperone activities > CAF1 histone chaperone complex > component CAF1c/MSI (5)

Chromatin organisation > histone chaperone activities > CAF1 histone chaperone complex > component CAF1a/FAS1 (1):
unitig_749.g13497

Chromatin organisation > histone chaperone activities > CAF1 histone chaperone complex > component CAF1b/FAS2 (1):
unitig_899.g14701

Chromatin organisation > histone chaperone activities > CAF1 histone chaperone complex > component CAF1c/MSI (5):
- unitig_0.g39
- unitig_21.g20261
- unitig_52.g17102
- unitig_52.g17434
- unitig_744.g24497
